Histidine metabolism in Leuconostoc sp. (strain C2)
Subsystem of Path2Models BMID000000141130, a genome-scale metabolic model of Leuconostoc sp. (strain C2). It holds 11 reactions and 20 genes.
The model assigns no subsystems; reactions are grouped by the KEGG pathway of their KEGG reaction, so a group may be only a fragment of its pathway. Arrows are two-way because the pipeline did not curate directions.

1. 1-(5-phospho-D-ribosyl)-ATP:diphosphate phospho-alpha-D-ribosyl-transferase (MNXR55088_i), EC 2.4.2.17
   ATP + 5-phosphoribosyl diphosphate <-> diphosphate(3-) + 1-(5-phospho-D-ribosyl)-ATP  (intracellular)
   Genes: LGMK_03970 or MetaCyc_GHM6_796_MONOMER

2. Phosphoribosyl-ATP pyrophosphohydrolase (MNXR4426_i), EC 3.6.1.31
   H(+) + diphosphate(3-) + 1-(5-phosphoribosyl)-5'-AMP <-> 1-(5-phospho-D-ribosyl)-ATP + H2O  (intracellular)
   Genes: LGMK_03935 or MetaCyc_GHM6_789_MONOMER

3. 5-Amino-2-oxopentanoate:2-oxoglutarate aminotransferase (MNXR31722_i), EC 2.6.1.9
   3-(imidazol-4-yl)-2-oxopropyl phosphate(2-) + L-glutamate <-> L-histidinol phosphate(1-) + 2-oxoglutarate  (intracellular)
   Genes: LGMK_03930 or MetaCyc_GHM6_788_MONOMER

4. L-Histidinol-phosphate phosphohydrolase (MNXR2969_i), EC 3.1.3.15
   L-histidinol(1+) + phosphate <-> L-histidinol phosphate(1-) + H2O  (intracellular)
   Genes: LGMK_03975 or MetaCyc_GHM6_797_MONOMER

5. D-erythro-1-(Imidazol-4-yl)glycerol 3-phosphate hydro-lyase (MNXR3090_i), EC 4.2.1.19
   3-(imidazol-4-yl)-2-oxopropyl phosphate(2-) + H2O <-> D-erythro-1-(imidazol-4-yl)glycerol 3-phosphate(2-)  (intracellular)
   Genes: LGMK_03960 or MetaCyc_GHM6_794_MONOMER

6. R04558 (MNXR31741_i), EC 2.4.2.-, 4.1.3.-
   H(+) + D-erythro-1-(imidazol-4-yl)glycerol 3-phosphate(2-) + 5-amino-1-(5-phospho-D-ribosyl)imidazole-4-carboxamide(2-) + L-glutamate <-> 5-[(5-phospho-1-deoxy-D-ribulos-1-ylimino)methylamino]-1-(5-phospho-D-ribosyl)imidazole-4-carboxamide + L-glutamine zwitterion  (intracellular)
   Genes: LGMK_03945 or LGMK_03955 or MetaCyc_GHM6_793_MONOMER

7. N-(5'-Phospho-D-ribosylformimino)-5-amino-1- (5''-phospho-D-ribosyl)-4-imidazolecarboxamide ketol-isomerase (MNXR4439_i), EC 5.3.1.16
   1-(5-phospho-D-ribosyl)-5-[(5-phospho-D-ribosylamino)methylideneamino]imidazole-4-carboxamide(4-) <-> 5-[(5-phospho-1-deoxy-D-ribulos-1-ylimino)methylamino]-1-(5-phospho-D-ribosyl)imidazole-4-carboxamide  (intracellular)
   Genes: LGMK_03950 or MetaCyc_GHM6_792_MONOMER

8. 1-(5-phospho-D-ribosyl)-AMP 1,6-hydrolase (MNXR4424_i), EC 3.5.4.19
   1-(5-phospho-D-ribosyl)-5-[(5-phospho-D-ribosylamino)methylideneamino]imidazole-4-carboxamide(4-) <-> 1-(5-phosphoribosyl)-5'-AMP + H2O  (intracellular)
   Genes: LGMK_03940 or MetaCyc_GHM6_790_MONOMER

9. S-adenosyl-L-methionine:L-histidine N-methyltransferase (MNXR790_i), EC 2.1.1.-
   H(+) + S-adenosyl-L-homocysteine + N(pros)-methyl-L-histidine <-> L-histidine zwitterion + S-adenosyl-L-methionine  (intracellular)
   Genes: LGMK_07830

10. L-histidinal:NAD+ oxidoreductase (MNXR59227_i), EC 1.1.1.23
   H2O + L-histidinal + NAD(+) <-> 2 H(+) + NADH(2-) + L-histidine zwitterion  (intracellular)
   Genes: LGMK_03965 or MetaCyc_GHM6_795_MONOMER

11. L-Histidinol:NAD+ oxidoreductase (MNXR58251_i), EC 1.1.1.23
   H(+) + NADH(2-) + L-histidinal <-> L-histidinol(1+) + NAD(+)  (intracellular)
   Genes: LGMK_03965 or MetaCyc_GHM6_795_MONOMER

Genes: LGMK_03970, MetaCyc_GHM6_796_MONOMER, LGMK_03965, MetaCyc_GHM6_795_MONOMER, LGMK_03975, MetaCyc_GHM6_797_MONOMER, LGMK_03930, MetaCyc_GHM6_788_MONOMER, LGMK_03960, MetaCyc_GHM6_794_MONOMER, LGMK_03950, MetaCyc_GHM6_792_MONOMER, LGMK_03940, MetaCyc_GHM6_790_MONOMER, LGMK_03935, MetaCyc_GHM6_789_MONOMER, LGMK_03945, LGMK_03955, MetaCyc_GHM6_793_MONOMER, LGMK_07830